Organism: Candidatus Pristimantibacillus lignocellulolyticus, genome GCA_023639215.1 (Bacilli); 8 of 9 orthologous groups of one pathway present.

- FolE, GTP cyclohydrolase I (COG0302; EC 3.5.4.16): NAG76_02705 (URN95187.1, 197 aa)
- NIF3, GTP cyclohydrolase II (COG0327; EC 3.5.4.16): NAG76_03320 (URN95302.1, 260 aa), NAG76_21185 (URN94303.1, 373 aa)
- PhoA, Alkaline phosphatase (COG1785; EC 3.1.3.1): NAG76_00615 (URN94798.1, 570 aa)
- FolB, Dihydroneopterin aldolase (COG1539; EC 4.1.2.25): NAG76_07180 (URN96008.1, 123 aa)
- FolK, 7,8-dihydro-6-hydroxymethylpterin-pyrophosphokinase (COG0801; EC 2.7.6.3): NAG76_07185 (URN96009.1, 174 aa)
- FolP, Dihydropteroate synthase (COG0294; EC 2.5.1.15): NAG76_07175 (URN96788.1, 285 aa)
- FolC, Folylpolyglutamate synthase/Dihydrofolate synthase (COG0285; EC 6.3.2.12;EC 6.3.2.17): NAG76_13675 (URN92891.1, 460 aa)
- FolA, Dihydrofolate reductase (COG0262; EC 1.5.1.3): NAG76_05815 (URN95761.1, 179 aa), NAG76_17700 (URN93645.1, 189 aa), NAG76_19130 (URN93917.1, 162 aa)
Not found in this genome: FolE2 (COG1469)

Pathway or system: Folate biosynthesis.
